A KEGG organism pathway
Organism: Sulfuriferula plumbiphila (Prokaryotes > Bacteria > Betaproteobacteria > Sulfuriferula)
Derived from the reference map by orthology, which does not show that the pathway is active here.

Interactions and regulation (reference wiring, genes placed by orthology):
SFPGR_24840 [glrK] activates yfhA by phosphorylation.
rpfF is linked to rpfC via cis-11-Methyl-2-dodecenoic acid.
rpfC activates rpfG by phosphorylation.

Genes:
SFPGR_17260: hypothetical protein [K03666]
hfq (SFPGR_08850): RNA-binding protein Hfq [K03666]
luxC (SFPGR_03580): acyl-CoA reductase [K03400; EC 1.2.1.50]
SFPGR_03570: hypothetical protein [K15853; EC 2.3.1.-]
luxE (SFPGR_03560): long-chain-fatty-acid--CoA ligase [K06046; EC 6.2.1.19]
trpE_1 (SFPGR_05370): anthranilate synthase component I [K01657; EC 4.1.3.27]
trpG (SFPGR_03300): anthranilate synthase component 2 [K01658; EC 4.1.3.27]
rfbF (SFPGR_31640): dTDP-rhamnosyl transferase RfbF [K12990; EC 2.4.1.-]
SFPGR_11670: phenazine biosynthesis protein [K06998; EC 5.3.3.17]
SFPGR_24840: sensor histidine kinase [K07711; EC 2.7.13.3]
yfhA (SFPGR_24820): two-component system response regulator GlrR [K07715]
flhD (SFPGR_12250): flagellar transcriptional regulator FlhD [K02403]
flhC (SFPGR_12260): flagellar transcriptional regulator FlhC [K02402]
SFPGR_04300: hypothetical protein [K02402]
SFPGR_19380: P-type conjugative transfer ATPase TrbB [K20527; EC 7.4.2.8]
SFPGR_25220: P-type conjugative transfer ATPase TrbB [K20527; EC 7.4.2.8]
SFPGR_19390: conjugal transfer protein TrbC [K20528]
SFPGR_25210: hypothetical protein [K20528]
SFPGR_19400: conjugal transfer protein [K20529]
SFPGR_25200: conjugal transfer protein [K20529]
SFPGR_19410: conjugal transfer protein TrbE [K20530; EC 7.4.2.8]
SFPGR_25190: conjugal transfer protein TrbE [K20530; EC 7.4.2.8]
SFPGR_19420: conjugal transfer protein TrbJ [K20266]
SFPGR_25180: conjugal transfer protein TrbJ [K20266]
trbL_1 (SFPGR_19440): conjugal transfer protein TrbL [K07344]
trbL_2 (SFPGR_25170): conjugal transfer protein TrbL [K07344]
trbF_1 (SFPGR_19450): conjugal transfer protein TrbF [K20531]
trbF_2 (SFPGR_25160): conjugal transfer protein TrbF [K20531]
trbG_1 (SFPGR_19460): P-type conjugative transfer protein TrbG [K20532]
trbG_2 (SFPGR_25150): P-type conjugative transfer protein TrbG [K20532]
trbI_1 (SFPGR_19470): conjugal transfer protein TraI [K20533]
trbI_2 (SFPGR_25140): conjugal transfer protein TraI [K20533]
SFPGR_32620: amino acid ABC transporter substrate-binding protein [K01999]
SFPGR_33050: branched chain amino acid ABC transporter substrate-binding protein [K01999]
SFPGR_32630: branched-chain amino acid ABC transporter permease [K01997]
SFPGR_33040: branched-chain amino acid ABC transporter permease [K01997]
SFPGR_32640: hypothetical protein [K01995, K01998]
SFPGR_33030: ABC transporter ATP-binding protein [K01998]
SFPGR_33020: ABC transporter ATP-binding protein [K01995]
SFPGR_32650: ABC transporter ATP-binding protein [K01996]
SFPGR_33010: ABC transporter ATP-binding protein [K01996]
SFPGR_15870: N-acyl homoserine lactone hydrolase [K13075; EC 3.1.1.81]
solR (SFPGR_03500): LuxR family transcriptional regulator [K19666]
rpfF (SFPGR_12070): enoyl-CoA hydratase [K13816]
rpfC (SFPGR_12080): sensory/regulatory protein RpfC [K10715; EC 2.7.13.3]
rpfG (SFPGR_12100): two-component system response regulator [K13815]
SFPGR_16100: cAMP-binding protein [K10914]
SFPGR_21770: Crp/Fnr family transcriptional regulator [K10914]
SFPGR_06120: hypothetical protein [K10914]
ribD (SFPGR_08020): riboflavin biosynthesis protein RibD [K11752; EC 3.5.4.26, 1.1.1.193]
hbpA (SFPGR_19830): ABC transporter substrate-binding protein [K02035]
oppB (SFPGR_19820): peptide ABC transporter permease [K02033]
SFPGR_19810: peptide ABC transporter permease [K02034]
dppF (SFPGR_19800): ABC transporter ATP-binding protein [K02031, K02032]
yidC (SFPGR_34960): membrane protein insertase YidC [K03217]
secE (SFPGR_07020): protein translocase subunit SecE [K03073]
secG (SFPGR_14010): preprotein translocase subunit SecG [K03075]
secY (SFPGR_07350): protein translocase subunit SecY [K03076]
yajC (SFPGR_27480): preprotein translocase subunit YajC [K03210]
secA (SFPGR_31830): protein translocase subunit SecA [K03070; EC 7.4.2.8]
SFPGR_03020: hypothetical protein [K03110]
secB (SFPGR_30200): protein-export protein SecB [K03071]
ffh (SFPGR_06650): signal recognition particle protein [K03106; EC 3.6.5.4]

Compounds on the reference map, across all species:
Oxygen; Orthophosphate; Sulfate; Succinate semialdehyde; 4-Aminobutanoate; L-Noradrenaline; L-Adrenaline; L-Fucose; N-Butyryl-L-homoserine lactone; N-(3-Oxooctanoyl)homoserine lactone; N-Heptanoylhomoserine lactone; N-(3-Hydroxy-7-cis-tetradecenoyl)homoserine lactone; 2-Heptyl-3-hydroxy-quinolone; AI-2; 3',5'-Cyclic diGMP; CAI-1; N-Acyl-L-homoserine lactone; cis-11-Methyl-2-dodecenoic acid; 2-Heptyl-4(1H)-quinolone; N-(4-Coumaroyl)-L-homoserine lactone; (4S)-4-Hydroxy-5-phosphooxypentane-2,3-dione; N-(3-Hydroxybutanoyl)-L-homoserine lactone; N-Hexanoyl-L-homoserine lactone; N-(3-Oxohexanoyl)-L-homoserine lactone; N-Octanoyl-L-homoserine lactone; N-3-Hydroxyoctanoyl-L-homoserine lactone; N-3-Oxo-dodecanoyl-L-homoserine lactone; cis-2-Dodecenoic acid; AIP-1; CSP; CSP; Blp; SHP2; SHP3; cCF10; iCF10; cAD1; iAD1; ComX pheromone; PhrA pentapeptide; PhrC pentapeptide; PhrE pentapeptide; PhrF pentapeptide; PhrG pentapeptide; PhrH pentapeptide; PhrK pentapeptide; NprX peptide; PapR peptide; AIP-2; AIP-3; AIP-4; AgrD peptide; AgrD1 peptide; GBAP; R-THMF

The pathway described above: Quorum sensing - Sulfuriferula plumbiphila
KEGG pathway splb02024
Class: Cellular Processes > Cellular community - prokaryotes

Quorum sensing (QS) is a regulatory system that allows bacteria to share information about cell density and adjust gene expression accordingly. All QS bacteria produce and release chemical signal molecules called autoinducers (AIs) that increase in concentration as a function of cell density. The most commonly studied AIs belong to one of the following three categories: acylated homoserine lactones, also referred to as AI-1, used by Gram-negative bacteria; peptide signals, used by Gram-positive bacteria; and AI-2, used by both Gram-negative and Gram-positive bacteria. QS can be divided into at least 4 steps: production of AIs by the bacterial cell; release of AIs, either actively or passively, into the surrounding environment; recognition of AIs by specific receptors; and leading to changes in gene regulation once they exceed a threshold concentration. The processes controlled by QS include virulence, competence, conjugation, antibiotic production, motility, sporulation, and biofilm formation.

Related pathways:
Phenazine biosynthesis; Flagellar assembly
